EMBL GEMs Actinopolymorpha singaporensis DSM 22024: Alternate Carbon Metabolism
Organism: Actinopolymorpha singaporensis DSM 22024
119 reactions and 123 genes.
The model file names no subsystems; reactions are grouped by the subsystem or pathway that their identifiers have in BiGG, VMH, KEGG or MetaCyc, so a group may be only a fragment of its pathway.

1. S-Propane-1,2-diol facilitated transport (12PPDt)
   (S)-Propane-1,2-diol [extracellular space] <=> (S)-Propane-1,2-diol [cytosol]
   Genes: WP_092650380.1

2. 2-dehydro-D-gluconate reductase (NADH) (2DGLCNRx)
   H+ + NADH + 2-Dehydro-D-gluconate => D-Gluconate + NAD+  (cytosol)
   Genes: WP_092650006.1

3. 5-dehydro-D-gluconate reductase (5DGLCNR), EC 1.1.1.69
   5-Dehydro-D-gluconate + H+ + NADPH <=> D-Gluconate + NADP+  (cytosol)
   Genes: WP_092651276.1 or WP_092653566.1 or WP_092655516.1

4. Gluconokinase (GNK), EC 2.7.1.12
   ATP + D-Gluconate => 6-Phospho-D-gluconate + ADP + H+  (cytosol)
   Genes: WP_092649957.1

5. 2-dehydro-D-gluconate reductase (NADPH) (2DGLCNRy), EC 1.1.1.215
   H+ + NADPH + 2-Dehydro-D-gluconate => D-Gluconate + NADP+  (cytosol)
   Genes: WP_092650006.1

6. Arbutin 6-phosphate glucohydrolase (AB6PGH), EC 3.2.1.86
   Arbutin 6-phosphate + H2O => D-Glucose 6-phosphate + Hydroquinone  (cytosol)
   Genes: WP_092651062.1

7. Phosphoglucomutase (PGMT), EC 5.4.2.5
   D-Glucose 1-phosphate <=> D-Glucose 6-phosphate  (cytosol)
   Genes: WP_092651423.1 or WP_092657291.1 or WP_092658038.1

8. Alpha,alpha-trehalose-phosphate synthase (UDP-forming) (TRE6PS), EC 2.4.1.15
   D-Glucose 6-phosphate + UDPglucose => H+ + Alpha,alpha'-Trehalose 6-phosphate + UDP  (cytosol)
   Genes: WP_092649955.1

9. Trehalose-6-phosphate hydrolase (TRE6PH), EC 3.2.1.93
   H2O + Alpha,alpha'-Trehalose 6-phosphate => D-Glucose 6-phosphate + D-Glucose  (cytosol)
   Genes: WP_092656372.1

10. Xylose isomerase (XYLI2), EC 5.3.1.5
   D-Glucose <=> D-Fructose  (cytosol)
   Genes: WP_092654806.1

11. Hexokinase (D-fructose:ATP) (HEX7), EC 2.7.1.4
   ATP + D-Fructose => ADP + D-Fructose 6-phosphate + H+  (cytosol)
   Genes: WP_092649778.1 or WP_092657004.1

12. Mannose-6-phosphate isomerase (MAN6PI), EC 5.3.1.8
   D-Mannose 6-phosphate <=> D-Fructose 6-phosphate  (cytosol)
   Genes: WP_092649714.1 or WP_092654123.1 or WP_092654144.1 or WP_092655759.1

13. Trehalose-phosphatase (TRE6PP), EC 3.1.3.12
   H2O + Alpha,alpha'-Trehalose 6-phosphate => Phosphate + Trehalose  (cytosol)
   Genes: WP_092655306.1 and WP_092657024.1

14. Maltose trehalose isomerase (MTI), EC 5.4.99.16
   Trehalose <=> Maltose  (cytosol)
   Genes: WP_092656374.1 or WP_092656376.1

15. Amylomaltase (maltotriose) (AMALT1), EC 2.4.1.25
   Maltose + Maltotriose => D-Glucose + Maltotetraose  (cytosol)
   Genes: WP_092653595.1

16. Amylomaltase (maltotetraose) (AMALT2), EC 2.4.1.25
   Maltose + Maltotetraose => D-Glucose + Maltopentaose  (cytosol)
   Genes: WP_092653595.1

17. Amylomaltase (maltopentaose) (AMALT3), EC 2.4.1.25
   Maltose + Maltopentaose => D-Glucose + Maltohexaose  (cytosol)
   Genes: WP_092653595.1

18. Amylomaltase (maltohexaose) (AMALT4), EC 2.4.1.25
   Maltose + Maltohexaose => D-Glucose + Maltoheptaose  (cytosol)
   Genes: WP_092653595.1

19. Maltodextrin glucosidase (maltoheptaose) (MLTG5), EC 3.2.1.20
   H2O + Maltoheptaose => D-Glucose + Maltohexaose  (cytosol)
   Genes: WP_092656368.1

20. Maltodextrin glucosidase (maltohexaose) (MLTG4), EC 3.2.1.20
   H2O + Maltohexaose => D-Glucose + Maltopentaose  (cytosol)
   Genes: WP_092656368.1

21. Maltodextrin glucosidase (maltopentaose) (MLTG3), EC 3.2.1.74
   H2O + Maltopentaose => D-Glucose + Maltotetraose  (cytosol)
   Genes: WP_092656368.1

22. Maltodextrin glucosidase (maltotetraose) (MLTG2)
   H2O + Maltotetraose => D-Glucose + Maltotriose  (cytosol)
   Genes: WP_092656368.1

23. Maltodextrin glucosidase (maltotriose) (MLTG1), EC 3.2.1.20
   H2O + Maltotriose => D-Glucose + Maltose  (cytosol)
   Genes: WP_092656368.1

24. Maltooligosyltrehalose synthase (maltotetraose) (MOTS1)
   Maltotetraose => Maltosyltrehalose  (cytosol)

25. Maltooligosyltrehalose trehalohydrolase (maltosyltrehalose) (MOTH1)
   H2O + Maltosyltrehalose => Maltose + Trehalose  (cytosol)
   Genes: WP_092658096.1

26. Maltooligosyltrehalose synthase (maltopentaose) (MOTS2)
   Maltopentaose => Maltotriosyltrehalose  (cytosol)

27. Maltooligosyltrehalose trehalohydrolase (maltotriosyltrehalose) (MOTH2)
   H2O + Maltotriosyltrehalose => Maltotriose + Trehalose  (cytosol)
   Genes: WP_092658096.1

28. Maltooligosyltrehalose synthase (maltohexaose) (MOTS3)
   Maltohexaose => Maltotetraosyltrehalose  (cytosol)

29. Maltooligosyltrehalose trehalohydrolase (maltotetraosyltrehalose) (MOTH3)
   H2O + Maltotetraosyltrehalose => Maltotetraose + Trehalose  (cytosol)
   Genes: WP_092658096.1

30. Maltooligosyltrehalose synthase (maltoheptaose) (MOTS4)
   Maltoheptaose => Maltopentaosyltrehalose  (cytosol)

31. Maltooligosyltrehalose trehalohydrolase (maltopentaosyltrehalose) (MOTH4)
   H2O + Maltopentaosyltrehalose => Maltopentaose + Trehalose  (cytosol)
   Genes: WP_092658096.1

32. N-acetylmuramate 6-phosphate hydrolase (ACM6PH), EC 4.2.1.126
   N-acetylmuramate 6-phosphate + H2O => N-Acetyl-D-glucosamine 6-phosphate + D-Lactate  (cytosol)
   Genes: WP_092654225.1

33. N-acetylglucosamine-6-phosphate deacetylase (AGDC), EC 3.5.1.25
   N-Acetyl-D-glucosamine 6-phosphate + H2O => Acetate + D-Glucosamine 6-phosphate  (cytosol)
   Genes: WP_092649851.1

34. Glucosamine-6-phosphate deaminase (G6PDA), EC 3.5.99.6
   D-Glucosamine 6-phosphate + H2O => D-Fructose 6-phosphate + Ammonium  (cytosol)
   Genes: WP_092649744.1 or WP_092649853.1 or WP_092651064.1 or WP_092656023.1

35. N-acetylmannosamine 6-phosphate epimerase (AMANAPEr), EC 5.1.3.9
   N-Acetyl-D-mannosamine 6-phosphate <=> N-Acetyl-D-glucosamine 6-phosphate  (cytosol)
   Genes: WP_092657090.1

36. N-Acetylneuraminate lyase (ACNML), EC 4.1.3.3
   N-Acetylneuraminate => N-Acetyl-D-mannosamine + Pyruvate  (cytosol)
   Genes: WP_092656201.1

37. N-acetyl-D-mannosamine kinase (AMANK), EC 2.7.1.60
   N-Acetyl-D-mannosamine + ATP => N-Acetyl-D-mannosamine 6-phosphate + ADP + H+  (cytosol)

38. 2-dehydro-3-deoxy-6-phosphogalactonate aldolase (DDPGALA), EC 4.1.2.55
   2-Dehydro-3-deoxy-D-galactonate 6-phosphate <=> Glyceraldehyde 3-phosphate + Pyruvate  (cytosol)

39. Methylisocitrate lyase (MCITL2), EC 4.1.3.30
   Methylisocitrate <=> Pyruvate + Succinate  (cytosol)
   Genes: WP_092655050.1

40. Adenosine hydrolase (ADNUC), EC 3.2.2.8
   Adenosine + H2O => Adenine + D-Ribose  (cytosol)
   Genes: WP_092650012.1

41. Ribokinase (RBK), EC 2.7.1.15
   ATP + D-Ribose => ADP + H+ + Alpha-D-Ribose 5-phosphate  (cytosol)
   Genes: WP_092651032.1 or WP_092655582.1

42. Alcohol dehydrogenase (methanol) (ALCD1), EC 1.1.1.244
   Methanol + NAD+ <=> Formaldehyde + H+ + NADH  (cytosol)

43. Alcohol dehydrogenase (glycerol) (ALCD19), EC 1.1.1.72
   D-Glyceraldehyde + H+ + NADH <=> Glycerol + NAD+  (cytosol)
   Genes: WP_092653192.1 or WP_092655811.1

44. Glycerol kinase (GLYK), EC 2.7.1.30
   ATP + Glycerol => ADP + Glycerol 3-phosphate + H+  (cytosol)
   Genes: WP_092656085.1

45. Glycerol-3-phosphatase (G3PT), EC 3.1.3.21
   Glycerol 3-phosphate + H2O => Glycerol + Phosphate  (cytosol)
   Genes: WP_092655812.1

46. Alcohol dehydrogenase (butanol) (ALCD4), EC 1.1.1, 1.1.1.-
   NAD+ + Butanol <=> Butanal + H+ + NADH  (cytosol)
   Genes: WP_092655811.1

47. Aldehyde dehydrogenase (butanal, NAD) (ALDD4)
   Butanal + H2O + NAD+ => Butyrate (n-C4:0) + 2 H+ + NADH  (cytosol)
   Genes: WP_092654022.1

48. Allantoate amidohydrolase (ALLTAMH), EC 3.5.3.9
   Allantoate + 2 H+ + 2 H2O => CO2 + 2 Ammonium + (-)-Ureidoglycolate  (cytosol)
   Genes: WP_092651611.1

49. Altronate hydrolase (ALTRH), EC 4.2.1.7
   D-Altronate => 2-Dehydro-3-deoxy-D-gluconate + H2O  (cytosol)
   Genes: WP_092655603.1

50. 2-dehydro-3-deoxygluconokinase (DDGLK), EC 2.7.1.45
   2-Dehydro-3-deoxy-D-gluconate + ATP => 2-Dehydro-3-deoxy-D-gluconate 6-phosphate + ADP + H+  (cytosol)
   Genes: WP_092649961.1

51. L-arabinose isomerase (ARAI), EC 5.3.1.4
   L-Arabinose <=> L-Ribulose  (cytosol)

52. L-ribulokinase (L-ribulose) (RBK_L1), EC 2.7.1.16
   ATP + L-Ribulose => ADP + H+ + L-Ribulose 5-phosphate  (cytosol)
   Genes: WP_092656388.1

53. L-ribulose-phosphate 4-epimerase (RBP4E), EC 5.1.3.4
   L-Ribulose 5-phosphate <=> D-Xylulose 5-phosphate  (cytosol)
   Genes: WP_092656392.1

54. Arginine deiminase (ARGDr), EC 3.5.3.6
   L-Arginine + H2O => L-Citrulline + Ammonium  (cytosol)
   Genes: WP_092655795.1

55. 6-phospho-beta-glucosidase (BGLA1)
   H2O + 6pgg c => D-Glucose 6-phosphate + D-Glucose  (cytosol)
   Genes: WP_092651062.1

56. 3,5-cyclic-nucleotide phosphodiesterase (CDGUNPD)
   H2O + Cyclic diguanosine monophosphate => H+ + 5-Phosphoguanylyl(3->5)guanosine  (cytosol)
   Genes: WP_092650029.1 or WP_092653732.1 or WP_092656568.1 or WP_092656570.1 or WP_092657692.1

57. Cytidine hydrolase (CYTDH), EC 3.2.2.8
   Cytidine + H2O => Cytosine + D-Ribose  (cytosol)
   Genes: WP_092650012.1

58. Beta-fructofuranosidase (FFSD), EC 3.2.1.26
   H2O + Sucrose 6-phosphate => D-Fructose + D-Glucose 6-phosphate  (cytosol)
   Genes: WP_092653716.1 or WP_092654921.1

59. Formyl-CoA Transferase (FORCT), EC 2.8.3.16
   Formyl-CoA + Oxalate <=> Formate + Oxalyl-CoA  (cytosol)
   Genes: WP_092655590.1

60. Fructose-1-phosphate kinase (FRUK), EC 2.7.1.56
   ATP + D-Fructose 1-phosphate => ADP + D-Fructose 1,6-bisphosphate + H+  (cytosol)
   Genes: WP_092657933.1

61. Galactarate dehydratase (GALCTD), EC 4.2.1.42
   D-Galactarate => 5-Dehydro-4-deoxy-D-glucarate + H2O  (cytosol)
   Genes: WP_092655603.1

62. 5-dehydro-4-deoxyglucarate aldolase (GLCRAL), EC 4.1.2.20
   5-Dehydro-4-deoxy-D-glucarate => 2-Hydroxy-3-oxopropanoate + Pyruvate  (cytosol)
   Genes: WP_092649720.1 or WP_092657876.1

63. Hydroxypyruvate isomerase (HPYRI), EC 5.3.1.22
   Hydroxypyruvate <=> 2-Hydroxy-3-oxopropanoate  (cytosol)
   Genes: WP_092653319.1 or WP_092657796.1

64. Tartronate semialdehyde reductase (TRSARr), EC 1.1.1.60
   2-Hydroxy-3-oxopropanoate + H+ + NADH <=> (R)-Glycerate + NAD+  (cytosol)
   Genes: WP_092655748.1

65. Galactonate dehydratase (GALCTND), EC 4.2.1.6
   D-Galactonate => 2-Dehydro-3-deoxy-D-galactonate + H2O  (cytosol)
   Genes: WP_092654057.1

66. 2-dehydro-3-deoxygalactonokinase (DDGALK), EC 2.7.1.58
   2-Dehydro-3-deoxy-D-galactonate + ATP => 2-Dehydro-3-deoxy-D-galactonate 6-phosphate + ADP + H+  (cytosol)

67. A-galactosidase (melibiose) (GALS3), EC 3.2.1.22
   H2O + Melibiose => D-Galactose + D-Glucose  (cytosol)
   Genes: WP_092653527.1 or WP_092654091.1 or WP_092655243.1

68. Galactokinase (GALKr), EC 2.7.1.6
   ATP + D-Galactose <=> ADP + Alpha-D-Galactose 1-phosphate + H+  (cytosol)
   Genes: WP_092653983.1

69. Glucarate dehydratase (GLCRD), EC 4.2.1.40
   D-Glucarate => 5-Dehydro-4-deoxy-D-glucarate + H2O  (cytosol)
   Genes: WP_092653214.1 or WP_092656096.1

70. Glucuronate isomerase (D-glucuronate) (GUI1), EC 5.3.1.12
   D-Glucuronate <=> D-Fructuronate  (cytosol)
   Genes: WP_092655492.1

71. Mannonate oxidoreductase (MANAO), EC 1.1.1.57
   D-Mannonate + NAD+ <=> D-Fructuronate + H+ + NADH  (cytosol)
   Genes: WP_092655494.1

72. Glucuronate isomerase (D-galacturonate) (GUI2), EC 5.3.1.12
   D-Galacturonate <=> D-Tagaturonate  (cytosol)
   Genes: WP_092655492.1

73. Tagaturonate reductase (TAGURr), EC 1.1.1.58
   D-Altronate + NAD+ <=> H+ + NADH + D-Tagaturonate  (cytosol)

74. Hydroxypyruvate reductase (NADH) (HPYRRx), EC 1.1.1.81
   H+ + Hydroxypyruvate + NADH => (R)-Glycerate + NAD+  (cytosol)
   Genes: WP_092649722.1 or WP_092650006.1

75. Hydroxypyruvate reductase (NADPH) (HPYRRy), EC 1.1.1.81
   H+ + Hydroxypyruvate + NADPH => (R)-Glycerate + NADP+  (cytosol)
   Genes: WP_092650006.1

76. Ketoinositol reductase (INOSR)
   Myo-Inositol + NADP+ <=> H+ + NADPH + 2-Inosose  (cytosol)
   Genes: WP_092654968.1 or WP_092656431.1

77. B-galactosidase (LACZ), EC 3.2.1.23
   H2O + Lactose => D-Galactose + D-Glucose  (cytosol)
   Genes: WP_092649724.1 or WP_092652234.1 or WP_092654595.1 or WP_092657577.1

78. B-galactosidase (LACZpp), EC 3.2.1.23
   H2O + Lactose => D-Galactose + D-Glucose  (periplasm)
   Genes: WP_092657552.1

79. Malate decarboxylating oxidoreductase (decarboxylating) (MALDDH), EC 1.1.1.83
   D-Malate + NAD+ => CO2 + NADH + Pyruvate  (cytosol)
   Genes: WP_092652127.1

80. Methylmalonyl-CoA mutase (MMM2), EC 5.4.99.2
   Succinyl-CoA => (R)-Methylmalonyl-CoA  (cytosol)
   Genes: WP_092653947.1 and WP_092653999.1

81. Methylmalonyl-CoA epimerase (MME), EC 5.1.99.1
   (R)-Methylmalonyl-CoA <=> (S)-Methylmalonyl-CoA  (cytosol)
   Genes: WP_092651481.1 or WP_092656425.1

82. Methylmalonyl-CoA decarboxylase (MMCD), EC 4.1.1.9
   H+ + (S)-Methylmalonyl-CoA => CO2 + Propanoyl-CoA  (cytosol)

83. 2-methylcitrate synthase (MCITS), EC 2.3.3.5
   H2O + Oxaloacetate + Propanoyl-CoA => 2-Methylcitrate + CoA + H+  (cytosol)

84. Pyruvate synthase (POR3b)
   2-Oxobutanoate + CoA + Ferredoxin (oxidized form 4:2) <=> CO2 + H+ + Propanoyl-CoA + Ferredoxin (reduced form 4:2)  (cytosol)

85. 3-methyl-2-oxopentanoate dehydrogenase (ferredoxin) (VOR3b)
   (S)-3-Methyl-2-oxopentanoate + CoA + Ferredoxin (oxidized form 4:2) <=> CO2 + H+ + 2-Methylbutanoyl-CoA + Ferredoxin (reduced form 4:2)  (cytosol)

86. Phosphate acetyltransferase (PTA2), EC 2.3.1.8
   Phosphate + Propanoyl-CoA => CoA + Propanoyl phosphate  (cytosol)

87. Propionate kinase (PPAKr), EC 2.7.2.15
   ADP + Propanoyl phosphate <=> ATP + Propionate (n-C3:0)  (cytosol)
   Genes: WP_092657962.1

88. Acetate-CoA ligase (ADP-forming) (ACCOAL), EC 6.2.1.13
   ATP + CoA + Propionate (n-C3:0) => ADP + Phosphate + Propanoyl-CoA  (cytosol)
   Genes: WP_092657704.1

89. D-mannonate hydrolyase (MNNH), EC 4.2.1.8
   D-Mannonate => 2-Dehydro-3-deoxy-D-gluconate + H2O  (cytosol)
   Genes: WP_092654678.1 or WP_092656093.1

90. Phenylacetate-CoA ligase (PACCOAL), EC 6.2.1.30
   ATP + CoA + Phenylacetic acid => AMP + Phenylacetyl-CoA + Diphosphate  (cytosol)
   Genes: WP_092657326.1

91. Ring 1,2-phenylacetyl-CoA epoxidase (NADPH) (PACCOAE)
   H+ + NADPH + O2 + Phenylacetyl-CoA => H2O + NADP+ + Ring 1,2-epoxyphenylacetyl-CoA  (cytosol)
   Genes: WP_092656123.1 and WP_092656124.1 and WP_092656125.1 and WP_092658263.1 and WP_092658265.1

92. Ring 1,2-epoxyphenylacetyl-CoA isomerase (oxepin-CoA forming) (REPHACCOAI)
   Ring 1,2-epoxyphenylacetyl-CoA <=> 2-oxepin-2(3H)-ylideneacetyl-CoA  (cytosol)
   Genes: WP_092656723.1

93. Oxepin-CoA hydrolase/ 3-oxo-5,6-dehydrosuberyl-CoA semialdehyde dehydrogenase (NADP+) (OXCOAHDH)
   2-oxepin-2(3H)-ylideneacetyl-CoA + 2 H2O + NADP+ => 3-oxo-5,6-dehydrosuberyl-CoA + 2 H+ + NADPH  (cytosol)
   Genes: WP_092654894.1

94. 3-oxo-5,6-dehydrosuberyl-CoA thiolase (OXDHCOAT), EC 2.3.1.223
   3-oxo-5,6-dehydrosuberyl-CoA + CoA => 2,3-dehydroadipyl-CoA + Acetyl-CoA  (cytosol)
   Genes: WP_092655273.1 and WP_092656723.1

95. 2,3-dehydroadipyl-CoA hydratase (DHACOAH), EC 4.2.1.17
   2,3-dehydroadipyl-CoA + H2O <=> (3S)-3-Hydroxyadipyl-CoA  (cytosol)
   Genes: WP_092654892.1 or WP_092655127.1 or WP_092655589.1

96. 3-hydroxyadipyl-CoA dehydrogenase (NAD+) (HADPCOADH3), EC 1.1.1.35
   (3S)-3-Hydroxyadipyl-CoA + NAD+ <=> H+ + NADH + 3-Oxoadipyl-CoA  (cytosol)

97. Acetyl-CoA:acetoacetyl-CoA transferase (ACACCT), EC 2.8.3.8
   Acetoacetate + Acetyl-CoA => Acetoacetyl-CoA + Acetate  (cytosol)

98. Phosphoglycolate phosphatase (PGLYCP), EC 3.1.3.18
   2-Phosphoglycolate + H2O => Glycolate + Phosphate  (cytosol)
   Genes: WP_092650160.1 or WP_092650444.1 or WP_092655724.1

99. Glycolate oxidase (GLYCTO2)
   Glycolate + Ubiquinone-8 => Glyoxylate + Ubiquinol-8  (cytosol)
   Genes: WP_092654343.1

100. Glycolate oxidase (GLYCTO3)
   Glycolate + Menaquinone 8 => Glyoxylate + Menaquinol 8  (cytosol)
   Genes: WP_092654343.1

101. Glycolate oxidase (GLYCTO4)
   2-Demethylmenaquinone 8 + Glycolate => 2-Demethylmenaquinol 8 + Glyoxylate  (cytosol)
   Genes: WP_092654343.1

102. Phosphomannomutase (PMANM), EC 5.4.2.8
   D-Mannose 1-phosphate <=> D-Mannose 6-phosphate  (cytosol)
   Genes: WP_092653864.1 or WP_092654025.1 or WP_092654138.1 or WP_092655759.1

103. Mannose 6-phosphate phosphatase (MN6PP)
   H2O + D-Mannose 6-phosphate => D-Mannose + Phosphate  (cytosol)
   Genes: WP_092657974.1

104. Hexokinase (D-mannose:ATP) (HEX4), EC 2.7.1.7
   ATP + D-Mannose => ADP + H+ + D-Mannose 6-phosphate  (cytosol)
   Genes: WP_092657004.1

105. Phosphopentomutase 2 (deoxyribose) (PPM2), EC 5.4.2.7
   2-Deoxy-D-ribose 1-phosphate <=> 2-Deoxy-D-ribose 5-phosphate  (cytosol)

106. Deoxyribose-phosphate aldolase (DRPA), EC 4.1.2.4
   2-Deoxy-D-ribose 5-phosphate => Acetaldehyde + Glyceraldehyde 3-phosphate  (cytosol)
   Genes: WP_092657680.1

107. Aldehyde dehydrogenase (acetaldehyde, NAD) (ALDD2x), EC 1.2.1.5
   Acetaldehyde + H2O + NAD+ => Acetate + 2 H+ + NADH  (cytosol)
   Genes: WP_092654022.1

108. L-rhamnose isomerase (RMI), EC 5.3.1.14
   L-Rhamnose <=> L-Rhamnulose  (cytosol)
   Genes: WP_092656992.1

109. Rhamnulokinase (RMK), EC 2.7.1.5
   ATP + L-Rhamnulose => ADP + H+ + L-Rhamnulose 1-phosphate  (cytosol)
   Genes: WP_092649801.1

110. Rhamnulose-1-phosphate aldolase (RMPA), EC 4.1.2.19
   L-Rhamnulose 1-phosphate <=> Dihydroxyacetone phosphate + L-Lactaldehyde  (cytosol)

111. Lactaldehyde dehydrogenase (LCADi), EC 1.2.1.22
   H2O + L-Lactaldehyde + NAD+ => 2 H+ + L-Lactate + NADH  (cytosol)
   Genes: WP_092653192.1 or WP_092654022.1

112. Sucrose hydrolyzing enzyme (SUCR), EC 3.2.1.48
   H2O + Sucrose => D-Fructose + D-Glucose  (cytosol)
   Genes: WP_092654921.1

113. Taurine dioxygenase (TAUDO), EC 1.14.11.17
   2-Oxoglutarate + O2 + Taurine => Aminoacetaldehyde + CO2 + H+ + Sulfite + Succinate  (cytosol)
   Genes: WP_092655037.1

114. UDPglucose 4-epimerase (UDPG4E), EC 5.1.3.2
   UDPglucose <=> UDPgalactose  (cytosol)
   Genes: WP_092651052.1 or WP_092651682.1 or WP_092652529.1 or WP_092652738.1 or WP_092653388.1 or WP_092653985.1 or WP_092655626.1

115. Uridine hydrolase (URIH), EC 3.2.2.3
   H2O + Uridine => D-Ribose + Uracil  (cytosol)
   Genes: WP_092650012.1

116. Xylose isomerase (XYLI1), EC 5.3.1.5
   D-Xylose <=> D-Xylulose  (cytosol)
   Genes: WP_092654806.1

117. Xylulokinase (XYLK), EC 2.7.1.17
   ATP + D-Xylulose => ADP + H+ + D-Xylulose 5-phosphate  (cytosol)
   Genes: WP_092654803.1 or WP_092656394.1

118. L-xylulokinase (XYLK2), EC 2.7.1.53
   ATP + L-Xylulose => ADP + H+ + L-Xylulose 5-phosphate  (cytosol)
   Genes: WP_092655281.1

119. L-xylulose 5-phosphate 3-epimerase (X5PL3E), EC 5.1.3.22
   L-Xylulose 5-phosphate => L-Ribulose 5-phosphate  (cytosol)